A KEGG organism pathway
Organism: Metapseudomonas resinovorans (Prokaryotes > Bacteria > other Gammaproteobacteria > Metapseudomonas)
Genes are placed on KEGG's reference pathway by orthology. The organism may not use every step.

[Genes]
rpoB (PCA10_05850): DNA-directed RNA polymerase subunit beta [K03043; EC 2.7.7.6]
rpoC (PCA10_05860): DNA-directed RNA polymerase subunit beta' [K03046; EC 2.7.7.6]
rpoA (PCA10_06160): DNA-directed RNA polymerase subunit alpha [K03040; EC 2.7.7.6]
rpoZ (PCA10_55340): DNA-directed RNA polymerase subunit omega [K03060; EC 2.7.7.6]

The pathway described above: RNA polymerase - Metapseudomonas resinovorans
KEGG pathway pre03020
Class: Genetic Information Processing > Transcription
